# Purine metabolism - Bacillus anthracis H9401
KEGG pathway bax00230
Organism: Bacillus anthracis H9401 (Prokaryotes > Bacteria > Bacilli > Bacillus)
Projected from a reference pathway through KEGG orthologs, so not all of it need apply to this organism.
Class: Metabolism > Nucleotide metabolism

De novo purine biosynthesis, PRPP + glutamine => IMP (module M00048, complete in this genome)
(1) 5-Phospho-alpha-D-ribose 1-diphosphate + L-Glutamine => 5-Phosphoribosylamine. 5-Phosphoribosylamine + Diphosphate + L-Glutamate <=> L-Glutamine + 5-Phospho-alpha-D-ribose 1-diphosphate + H2O (R01072, EC 2.4.2.14). Catalysed by amidophosphoribosyltransferase: H9401_0272.
(2) 5-Phosphoribosylamine => 5'-Phosphoribosylglycinamide. ATP + 5-Phosphoribosylamine + Glycine <=> ADP + Orthophosphate + 5'-Phosphoribosylglycinamide (R04144, EC 6.3.4.13). Catalysed by phosphoribosylamine---glycine ligase: H9401_0276.
(3) 5'-Phosphoribosylglycinamide => 5'-Phosphoribosyl-N-formylglycinamide. 10-Formyltetrahydrofolate + 5'-Phosphoribosylglycinamide <=> Tetrahydrofolate + 5'-Phosphoribosyl-N-formylglycinamide (R04325, EC 2.1.2.2). Catalysed by phosphoribosylglycinamide formyltransferase 1: H9401_0274.
(4) 5'-Phosphoribosyl-N-formylglycinamide => 2-(Formamido)-N1-(5'-phosphoribosyl)acetamidine. ATP + 5'-Phosphoribosyl-N-formylglycinamide + L-Glutamine + H2O <=> ADP + Orthophosphate + 2-(Formamido)-N1-(5'-phosphoribosyl)acetamidine + L-Glutamate (R04463, EC 6.3.5.3). Catalysed by phosphoribosylformylglycinamidine synthase subunit PurS: H9401_0269; phosphoribosylformylglycinamidine synthase subunit PurQ / glutaminase: H9401_0270; phosphoribosylformylglycinamidine synthase subunit PurL: H9401_0271.
(5) 2-(Formamido)-N1-(5'-phosphoribosyl)acetamidine => Aminoimidazole ribotide. ATP + 2-(Formamido)-N1-(5'-phosphoribosyl)acetamidine <=> ADP + Orthophosphate + Aminoimidazole ribotide (R04208, EC 6.3.3.1). Catalysed by phosphoribosylformylglycinamidine cyclo-ligase: H9401_0273.
(6) Aminoimidazole ribotide => 5-Carboxyamino-1-(5-phospho-D-ribosyl)imidazole. ATP + Aminoimidazole ribotide + HCO3- <=> ADP + Orthophosphate + 5-Carboxyamino-1-(5-phospho-D-ribosyl)imidazole (R07404, EC 6.3.4.18). Catalysed by 5-(carboxyamino)imidazole ribonucleotide synthase: H9401_0266.
(7) 5-Carboxyamino-1-(5-phospho-D-ribosyl)imidazole <=> 1-(5-Phospho-D-ribosyl)-5-amino-4-imidazolecarboxylate (R07405, EC 5.4.99.18). Catalysed by 5-(carboxyamino)imidazole ribonucleotide mutase: H9401_0265.
(8) 1-(5-Phospho-D-ribosyl)-5-amino-4-imidazolecarboxylate <=> 1-(5'-Phosphoribosyl)-5-amino-4-(N-succinocarboxamide)-imidazole. ATP + 1-(5-Phospho-D-ribosyl)-5-amino-4-imidazolecarboxylate + L-Aspartate <=> ADP + Orthophosphate + 1-(5'-Phosphoribosyl)-5-amino-4-(N-succinocarboxamide)-imidazole (R04591, EC 6.3.2.6). Catalysed by phosphoribosylaminoimidazole-succinocarboxamide synthase: H9401_0268.
(9) 1-(5'-Phosphoribosyl)-5-amino-4-(N-succinocarboxamide)-imidazole <=> 1-(5'-Phosphoribosyl)-5-amino-4-imidazolecarboxamide. 1-(5'-Phosphoribosyl)-5-amino-4-(N-succinocarboxamide)-imidazole <=> Fumarate + 1-(5'-Phosphoribosyl)-5-amino-4-imidazolecarboxamide (R04559, EC 4.3.2.2). Catalysed by adenylosuccinate lyase: H9401_0267.
(10) 1-(5'-Phosphoribosyl)-5-amino-4-imidazolecarboxamide => 1-(5'-Phosphoribosyl)-5-formamido-4-imidazolecarboxamide. 10-Formyltetrahydrofolate + 1-(5'-Phosphoribosyl)-5-amino-4-imidazolecarboxamide <=> Tetrahydrofolate + 1-(5'-Phosphoribosyl)-5-formamido-4-imidazolecarboxamide (R04560, EC 2.1.2.3). Catalysed by phosphoribosylaminoimidazolecarboxamide formyltransferase / IMP cyclohydrolase: H9401_0275.
(11) 1-(5'-Phosphoribosyl)-5-formamido-4-imidazolecarboxamide <=> IMP. IMP + H2O <=> 1-(5'-Phosphoribosyl)-5-formamido-4-imidazolecarboxamide (R01127, EC 3.5.4.10). Catalysed by phosphoribosylaminoimidazolecarboxamide formyltransferase / IMP cyclohydrolase: H9401_0275.

Guanine ribonucleotide biosynthesis, IMP => GDP,GTP (module M00050, complete in this genome)
(1) IMP => Xanthosine 5'-phosphate. IMP + NAD+ + H2O <=> Xanthosine 5'-phosphate + NADH + H+ (R01130, EC 1.1.1.205). Catalysed by IMP dehydrogenase: H9401_0008.
(2) Xanthosine 5'-phosphate => GMP. ATP + Xanthosine 5'-phosphate + Ammonia <=> AMP + Diphosphate + GMP (R01230, EC 6.3.5.2). Catalysed by GMP synthase (glutamine-hydrolysing): H9401_0253. Alternatively: ATP + Xanthosine 5'-phosphate + L-Glutamine + H2O <=> AMP + Diphosphate + GMP + L-Glutamate (R01231, EC 6.3.5.2). Catalysed by GMP synthase (glutamine-hydrolysing): H9401_0253.
(3) GMP <=> GDP. ATP + GMP <=> ADP + GDP (R00332, EC 2.7.4.8). Catalysed by guanylate kinase: H9401_3820.
(4) GDP <=> GTP. ATP + GDP <=> ADP + GTP (R00330, EC 2.7.4.6). Catalysed by nucleoside-diphosphate kinase: H9401_1445.

Adenine ribonucleotide biosynthesis, IMP => ADP,ATP (module M00049, complete in this genome)
(1) IMP => N6-(1,2-Dicarboxyethyl)-AMP. GTP + IMP + L-Aspartate <=> GDP + Orthophosphate + N6-(1,2-Dicarboxyethyl)-AMP (R01135, EC 6.3.4.4). Catalysed by adenylosuccinate synthase: H9401_5459.
(2) N6-(1,2-Dicarboxyethyl)-AMP => AMP. N6-(1,2-Dicarboxyethyl)-AMP <=> Fumarate + AMP (R01083, EC 4.3.2.2). Catalysed by adenylosuccinate lyase: H9401_0267.
(3) AMP <=> ADP. ATP + AMP <=> 2 ADP (R00127, EC 2.7.4.3). Catalysed by adenylate kinase: H9401_0124.
(4) ADP <=> ATP. ATP + NDP <=> ADP + Nucleoside triphosphate (R00331, EC 2.7.4.6). Catalysed by nucleoside-diphosphate kinase: H9401_1445.

Deoxyribonucleotide biosynthesis, ADP/GDP/CDP/UDP => dATP/dGTP/dCTP/dUTP (module M00053, complete in this genome)
(1) ADP => dADP. dADP + Thioredoxin disulfide + H2O <=> Thioredoxin + ADP (R02017, EC 1.17.4.1). Catalysed by ribonucleoside-diphosphate reductase alpha chain: H9401_1284, H9401_1286; ribonucleoside-diphosphate reductase beta chain: H9401_1287.
(2) dADP <=> dATP. ATP + dADP <=> ADP + dATP (R01137, EC 2.7.4.6). Catalysed by nucleoside-diphosphate kinase: H9401_1445.
(3) New starting compound: GDP => dGDP. dGDP + Thioredoxin disulfide + H2O <=> GDP + Thioredoxin (R02019, EC 1.17.4.1). Catalysed by ribonucleoside-diphosphate reductase alpha chain: H9401_1284, H9401_1286; ribonucleoside-diphosphate reductase beta chain: H9401_1287.
(4) dGDP <=> dGTP. ATP + dGDP <=> ADP + dGTP (R01857, EC 2.7.4.6). Catalysed by nucleoside-diphosphate kinase: H9401_1445.
(5) New starting compound: CDP => dCDP. dCDP + Thioredoxin disulfide + H2O <=> Thioredoxin + CDP (R02024, EC 1.17.4.1). Catalysed by ribonucleoside-diphosphate reductase alpha chain: H9401_1284, H9401_1286; ribonucleoside-diphosphate reductase beta chain: H9401_1287.
(6) dCDP => dCTP. ATP + dCDP <=> ADP + dCTP (R02326, EC 2.7.4.6). Catalysed by nucleoside-diphosphate kinase: H9401_1445.
(7) New starting compound: UDP => dUDP. dUDP + Thioredoxin disulfide + H2O <=> Thioredoxin + UDP (R02018, EC 1.17.4.1). Catalysed by ribonucleoside-diphosphate reductase alpha chain: H9401_1284, H9401_1286; ribonucleoside-diphosphate reductase beta chain: H9401_1287.
(8) dUDP => dUTP. ATP + dUDP <=> ADP + dUTP (R02331, EC 2.7.4.6). Catalysed by nucleoside-diphosphate kinase: H9401_1445.

Adenine ribonucleotide degradation, AMP => Urate (module M00958, partly present)
(1) AMP => IMP. Reaction R00181. No gene is listed for this step.
(2) IMP => Inosine. IMP + H2O <=> Inosine + Orthophosphate (R01126, EC 3.1.3.5). Catalysed by 5'-nucleotidase: H9401_4122; 5'-nucleotidase / UDP-sugar diphosphatase: H9401_3017.
(3) From the substrate of step 1: AMP => Adenosine. AMP + H2O <=> Adenosine + Orthophosphate (R00183, EC 3.1.3.5). Catalysed by 5'-nucleotidase: H9401_4122; 5'-nucleotidase / UDP-sugar diphosphatase: H9401_3017.
(4) Adenosine => Inosine. Adenosine + H2O <=> Inosine + Ammonia (R01560, EC 3.5.4.4). Catalysed by purine-nucleoside/S-methyl-5'-thioadenosine phosphorylase / adenosine deaminase: H9401_3851.
(5) Inosine <=> Hypoxanthine. Inosine + Orthophosphate <=> Hypoxanthine + alpha-D-Ribose 1-phosphate (R01863, EC 2.4.2.1). Catalysed by purine-nucleoside phosphorylase: H9401_4107; purine-nucleoside phosphorylase: H9401_1392; purine-nucleoside/S-methyl-5'-thioadenosine phosphorylase / adenosine deaminase: H9401_3851.
(6) Hypoxanthine => Xanthine. Reaction R01768 or R01769. No gene is listed for this step.
(7) Xanthine => Urate. Reaction R02103 or R02107. No gene is listed for this step.

Guanine ribonucleotide degradation, GMP => Urate (module M00959, partly present)
(1) GMP => Guanosine. GMP + H2O <=> Guanosine + Orthophosphate (R01227, EC 3.1.3.5). Catalysed by 5'-nucleotidase: H9401_4122; 5'-nucleotidase / UDP-sugar diphosphatase: H9401_3017.
(2) Guanosine <=> Guanine. Guanosine + Orthophosphate <=> Guanine + alpha-D-Ribose 1-phosphate (R02147, EC 2.4.2.1). Catalysed by purine-nucleoside phosphorylase: H9401_4107; purine-nucleoside phosphorylase: H9401_1392; purine-nucleoside/S-methyl-5'-thioadenosine phosphorylase / adenosine deaminase: H9401_3851.
(3) Guanine => Xanthine. Reaction R01676. No gene is listed for this step.
(4) Xanthine => Urate. Reaction R02103 or R02107. No gene is listed for this step.

Further reactions
  D-Ribose 5-phosphate => 5-Phospho-alpha-D-ribose 1-diphosphate. ATP + D-Ribose 5-phosphate <=> AMP + 5-Phospho-alpha-D-ribose 1-diphosphate (R01049, EC 2.7.6.1). Catalysed by ribose-phosphate pyrophosphokinase: H9401_0045.
  1-(5'-Phosphoribosyl)-5-amino-4-imidazolecarboxamide <=> 5-Amino-4-imidazolecarboxyamide. 1-(5'-Phosphoribosyl)-5-amino-4-imidazolecarboxamide + Diphosphate <=> 5-Amino-4-imidazolecarboxyamide + 5-Phospho-alpha-D-ribose 1-diphosphate (R04378, EC 2.4.2.7). Catalysed by adenine phosphoribosyltransferase: H9401_4424, H9401_5616.
  Adenine => Hypoxanthine. Adenine + H2O <=> Hypoxanthine + Ammonia (R01244, EC 3.5.4.2). Catalysed by adenine deaminase: H9401_2892.
  Hypoxanthine => IMP. IMP + Diphosphate <=> Hypoxanthine + 5-Phospho-alpha-D-ribose 1-diphosphate (R01132, EC 2.4.2.8). Catalysed by hypoxanthine phosphoribosyltransferase: H9401_0059, H9401_4844.
  Adenine <=> Deoxyadenosine. Deoxyadenosine + Orthophosphate <=> Adenine + 2-Deoxy-D-ribose 1-phosphate (R02557, EC 2.4.2.1). Catalysed by purine-nucleoside phosphorylase: H9401_4107; purine-nucleoside phosphorylase: H9401_1392.
  Deoxyadenosine => dAMP. ATP + Deoxyadenosine <=> ADP + dAMP (R02089, EC 2.7.1.76). Catalysed by deoxyadenosine/deoxycytidine kinase: H9401_0014.
  dAMP <=> dADP. ATP + dAMP <=> ADP + dADP (R01547, EC 2.7.4.3). Catalysed by adenylate kinase: H9401_0124.
  dAMP <=> Deoxyadenosine. dAMP + H2O <=> Deoxyadenosine + Orthophosphate (R02088, EC 3.1.3.5). Catalysed by 5'-nucleotidase: H9401_4122; 5'-nucleotidase / UDP-sugar diphosphatase: H9401_3017.
  Deoxyinosine <=> Hypoxanthine. Deoxyinosine + Orthophosphate <=> Hypoxanthine + 2-Deoxy-D-ribose 1-phosphate (R02748, EC 2.4.2.1). Catalysed by purine-nucleoside phosphorylase: H9401_4107; purine-nucleoside phosphorylase: H9401_1392.
  AMP <=> Adenine. AMP + Diphosphate <=> Adenine + 5-Phospho-alpha-D-ribose 1-diphosphate (R00190, EC 2.4.2.7). Catalysed by adenine phosphoribosyltransferase: H9401_4424, H9401_5616.
  Inosine => Hypoxanthine. Inosine + H2O <=> Hypoxanthine + D-Ribose (R01770, EC 3.2.2.1). Catalysed by purine nucleosidase: H9401_2756, H9401_3429, H9401_5093.
  Adenosine => Adenine. Adenosine + H2O <=> Adenine + D-Ribose (R01245, EC 3.2.2.1). Catalysed by purine nucleosidase: H9401_2756, H9401_3429, H9401_5093.
  Adenosine <=> Adenine. Adenosine + Orthophosphate <=> Adenine + alpha-D-Ribose 1-phosphate (R01561, EC 2.4.2.1). Catalysed by purine-nucleoside phosphorylase: H9401_4107; purine-nucleoside phosphorylase: H9401_1392; purine-nucleoside/S-methyl-5'-thioadenosine phosphorylase / adenosine deaminase: H9401_3851.
  Xanthine => Xanthosine 5'-phosphate. Xanthosine 5'-phosphate + Diphosphate <=> Xanthine + 5-Phospho-alpha-D-ribose 1-diphosphate (R02142, EC 2.4.2.22, 2.4.2.8). Catalysed by hypoxanthine phosphoribosyltransferase: H9401_0059, H9401_4844; xanthine phosphoribosyltransferase: H9401_1498.
  Xanthosine 5'-phosphate => Xanthosine. Xanthosine 5'-phosphate + H2O <=> Xanthosine + Orthophosphate (R02719, EC 3.1.3.5). Catalysed by 5'-nucleotidase: H9401_4122; 5'-nucleotidase / UDP-sugar diphosphatase: H9401_3017.
  Xanthosine => Xanthine. Xanthosine + H2O <=> Xanthine + D-Ribose (R02143, EC 3.2.2.1). Catalysed by purine nucleosidase: H9401_2756, H9401_3429, H9401_5093.
  Xanthosine <=> Xanthine. Xanthosine + Orthophosphate <=> Xanthine + alpha-D-Ribose 1-phosphate (R02297, EC 2.4.2.1). Catalysed by purine-nucleoside phosphorylase: H9401_4107; purine-nucleoside phosphorylase: H9401_1392.
  P1,P4-Bis(5'-adenosyl)tetraphosphate => ADP. P1,P4-Bis(5'-adenosyl)tetraphosphate + H2O <=> 2 ADP (R00125, EC 3.6.1.41). Catalysed by bis(5'-nucleosyl)-tetraphosphatase (symmetrical): H9401_4348.
  ATP => 3',5'-Cyclic AMP. ATP <=> 3',5'-Cyclic AMP + Diphosphate (R00089, EC 4.6.1.1). Catalysed by anthrax edema toxin adenylate cyclase: H9401_5614.
  ATP => dATP. ATP + Formate <=> dATP + CO2 + H2O (R11634, EC 1.1.98.6). Catalysed by ribonucleoside-triphosphate reductase (formate): H9401_3483.
  GMP => IMP. IMP + Ammonia + NADP+ <=> GMP + NADPH + H+ (R01134, EC 1.7.1.7). Catalysed by GMP reductase: H9401_5448.
  Guanosine => Guanine. Guanosine + H2O <=> Guanine + D-Ribose (R01677, EC 3.2.2.1). Catalysed by purine nucleosidase: H9401_2756, H9401_3429, H9401_5093.
  Guanine => GMP. GMP + Diphosphate <=> Guanine + 5-Phospho-alpha-D-ribose 1-diphosphate (R01229, EC 2.4.2.22, 2.4.2.8). Catalysed by hypoxanthine phosphoribosyltransferase: H9401_0059, H9401_4844; xanthine phosphoribosyltransferase: H9401_1498.
  dGTP => dGMP. dGTP + H2O <=> dGMP + Diphosphate (R01855, EC 3.6.1.-). Catalysed by XTP/dITP diphosphohydrolase: H9401_4499.
  dGMP <=> Deoxyguanosine. dGMP + H2O <=> Deoxyguanosine + Orthophosphate (R01968, EC 3.1.3.5). Catalysed by 5'-nucleotidase: H9401_4122; 5'-nucleotidase / UDP-sugar diphosphatase: H9401_3017.
  Deoxyguanosine <=> dGMP. ATP + Deoxyguanosine <=> ADP + dGMP (R01967, EC 2.7.1.113). Catalysed by deoxyguanosine kinase: H9401_0015.
  dGMP <=> dGDP. ATP + dGMP <=> ADP + dGDP (R02090, EC 2.7.4.8). Catalysed by guanylate kinase: H9401_3820.
  N6-Succino-2-amino-2'-deoxyadenylate => dZMP. N6-Succino-2-amino-2'-deoxyadenylate <=> dZMP + Fumarate (R12851, EC 4.3.2.2). Catalysed by adenylosuccinate lyase: H9401_0267.
  dZMP => dZDP. dZMP + ATP <=> dZDP + ADP (R12852, EC 2.7.4.8). Catalysed by guanylate kinase: H9401_3820.
  dZDP => dZTP. dZDP + ATP <=> dZTP + ADP (R12853, EC 2.7.4.6). Catalysed by nucleoside-diphosphate kinase: H9401_1445.
  Deoxyguanosine <=> Guanine. Deoxyguanosine + Orthophosphate <=> Guanine + 2-Deoxy-D-ribose 1-phosphate (R01969, EC 2.4.2.1). Catalysed by purine-nucleoside phosphorylase: H9401_4107; purine-nucleoside phosphorylase: H9401_1392.
  GTP => Guanosine 3'-diphosphate 5'-triphosphate. ATP + GTP <=> AMP + Guanosine 3'-diphosphate 5'-triphosphate (R00429, EC 2.7.6.5). Catalysed by GTP diphosphokinase / guanosine-3',5'-bis(diphosphate) 3'-diphosphatase: H9401_4423; GTP pyrophosphokinase: H9401_1139, H9401_4361, H9401_5665.
  Guanosine 3'-diphosphate 5'-triphosphate <=> Guanosine 3',5'-bis(diphosphate). Guanosine 3'-diphosphate 5'-triphosphate + H2O <=> Guanosine 3',5'-bis(diphosphate) + Orthophosphate (R03409, EC 3.6.1.11, 3.6.1.40). Catalysed by exopolyphosphatase / guanosine-5'-triphosphate,3'-diphosphate pyrophosphatase: H9401_4013.
  Guanosine 3',5'-bis(diphosphate) <=> GDP. Guanosine 3',5'-bis(diphosphate) + H2O <=> GDP + Diphosphate (R00336, EC 3.1.7.2). Catalysed by GTP diphosphokinase / guanosine-3',5'-bis(diphosphate) 3'-diphosphatase: H9401_4423.
  GTP => 3',5'-Cyclic GMP. GTP <=> 3',5'-Cyclic GMP + Diphosphate (R00434, EC 4.6.1.1). Catalysed by anthrax edema toxin adenylate cyclase: H9401_5614.
  GTP => dGTP. GTP + Formate <=> dGTP + CO2 + H2O (R11633, EC 1.1.98.6). Catalysed by ribonucleoside-triphosphate reductase (formate): H9401_3483.
  ITP => IDP. ITP + H2O <=> IDP + Orthophosphate (R00719, EC 3.6.1.73). Catalysed by inosine/xanthosine triphosphatase: H9401_4720.
  IDP <=> ITP. ATP + IDP <=> ADP + ITP (R00722, EC 2.7.4.6). Catalysed by nucleoside-diphosphate kinase: H9401_1445.
  ITP => IMP. ITP + H2O <=> IMP + Diphosphate (R00720, EC 3.6.1.66). Catalysed by XTP/dITP diphosphohydrolase: H9401_4499.
  ADP-ribose => D-Ribose 5-phosphate. ADP-ribose + H2O <=> AMP + D-Ribose 5-phosphate (R01054, EC 3.6.1.13, 3.6.1.-). Catalysed by ADP-ribose diphosphatase: H9401_4116.
  alpha-D-Ribose 1-phosphate <=> D-Ribose 5-phosphate (R01057, EC 5.4.2.2, 5.4.2.7). Catalysed by phosphoglucomutase: H9401_4919; phosphopentomutase: H9401_4108.
  XTP => Xanthosine 5'-phosphate. XTP + H2O <=> Xanthosine 5'-phosphate + Diphosphate (R02720, EC 3.6.1.66). Catalysed by XTP/dITP diphosphohydrolase: H9401_4499.
  dIDP <=> dITP. ATP + dIDP <=> ADP + dITP (R03530, EC 2.7.4.6). Catalysed by nucleoside-diphosphate kinase: H9401_1445.
  dITP => 2'-Deoxyinosine 5'-phosphate. dITP + H2O <=> 2'-Deoxyinosine 5'-phosphate + Diphosphate (R03531, EC 3.6.1.66). Catalysed by XTP/dITP diphosphohydrolase: H9401_4499.
  2',3'-Cyclic AMP => 3'-AMP. 2',3'-Cyclic AMP + H2O <=> 3'-AMP (R03537, EC 3.1.4.16). Catalysed by 2',3'-cyclic-nucleotide 2'-phosphodiesterase / 3'-nucleotidase: H9401_2397, H9401_3568, H9401_4145; 2',3'-cyclic-nucleotide 2'-phosphodiesterase: H9401_3727.
  3'-AMP => Adenosine. 3'-AMP + H2O <=> Adenosine + Orthophosphate (R01562, EC 3.1.3.6). Catalysed by 2',3'-cyclic-nucleotide 2'-phosphodiesterase / 3'-nucleotidase: H9401_2397, H9401_3568, H9401_4145.
  2',3'-Cyclic GMP => Guanosine 3'-phosphate. 2',3'-Cyclic GMP + H2O <=> Guanosine 3'-phosphate (R05135, EC 3.1.4.16). Catalysed by 2',3'-cyclic-nucleotide 2'-phosphodiesterase / 3'-nucleotidase: H9401_2397, H9401_3568, H9401_4145; 2',3'-cyclic-nucleotide 2'-phosphodiesterase: H9401_3727.
  Guanosine 3'-phosphate => Guanosine. Guanosine 3'-phosphate + H2O <=> Guanosine + Orthophosphate (R02148, EC 3.1.3.6). Catalysed by 2',3'-cyclic-nucleotide 2'-phosphodiesterase / 3'-nucleotidase: H9401_2397, H9401_3568, H9401_4145.
  Sulfate => Adenylyl sulfate. ATP + Sulfate <=> Diphosphate + Adenylyl sulfate (R00529, EC 2.7.7.4). Catalysed by sulfate adenylyltransferase: H9401_1355.
  Adenylyl sulfate => 3'-Phosphoadenylyl sulfate. ATP + Adenylyl sulfate <=> ADP + 3'-Phosphoadenylyl sulfate (R00509, EC 2.7.1.25). Catalysed by adenylylsulfate kinase: H9401_1356.

Modules complete in this genome
  De novo purine biosynthesis, PRPP + glutamine => IMP (M00048)
  Adenine ribonucleotide biosynthesis, IMP => ADP,ATP (M00049)
  Guanine ribonucleotide biosynthesis, IMP => GDP,GTP (M00050)
  Deoxyribonucleotide biosynthesis, ADP/GDP/CDP/UDP => dATP/dGTP/dCTP/dUTP (M00053)
  PRPP biosynthesis, ribose-5P => PRPP (M00005)
